Terpenoid backbone biosynthesis - Labilibaculum antarcticum
KEGG pathway mbas00900
Organism: Labilibaculum antarcticum (Prokaryotes > Bacteria > Bacteroidota > Labilibaculum)
Derived from the reference map by orthology, which does not show that the pathway is active here.
Class: Metabolism > Metabolism of terpenoids and polyketides

Terpenoids, also known as isoprenoids, are a large class of natural products consisting of isoprene (C5) units. There are two biosynthetic pathways, the mevalonate pathway and the non-mevalonate pathway or the MEP/DOXP pathway, for the terpenoid building blocks: isopentenyl diphosphate (IPP) and dimethylallyl diphosphate (DMAPP). The action of prenyltransferases then generates higher-order building blocks: geranyl diphosphate (GPP), farsenyl diphosphate (FPP), and geranylgeranyl diphosphate (GGPP), which are the precursors of monoterpenoids (C10), sesquiterpenoids (C15), and diterpenoids (C20), respectively. Condensation of these building blocks gives rise to the precursors of sterols (C30) and carotenoids (C40). The MEP/DOXP pathway is absent in higher animals and fungi, but in green plants the MEP/DOXP and mevalonate pathways co-exist in separate cellular compartments. The MEP/DOXP pathway, operating in the plastids, is responsible for the formation of essential oil monoterpenes and linalyl acetate, some sesquiterpenes, diterpenes, and carotenoids and phytol. The mevalonate pathway, operating in the cytosol, gives rise to triterpenes, sterols, and most sesquiterpenes.

C10-C20 isoprenoid biosynthesis, bacteria (module M00364, complete in this genome)
1. Dimethylallyl diphosphate + Isopentenyl diphosphate => Geranyl diphosphate. Dimethylallyl diphosphate + Isopentenyl diphosphate <=> Diphosphate + Geranyl diphosphate (R01658, EC 2.5.1.1). Catalysed by geranylgeranyl diphosphate synthase, type II: ALGA_1732.
2. Geranyl diphosphate + Isopentenyl diphosphate => trans,trans-Farnesyl diphosphate. Geranyl diphosphate + Isopentenyl diphosphate <=> Diphosphate + trans,trans-Farnesyl diphosphate (R02003, EC 2.5.1.10). Catalysed by geranylgeranyl diphosphate synthase, type II: ALGA_1732.
3. trans,trans-Farnesyl diphosphate + Isopentenyl diphosphate => Geranylgeranyl diphosphate. trans,trans-Farnesyl diphosphate + Isopentenyl diphosphate <=> Diphosphate + Geranylgeranyl diphosphate (R02061, EC 2.5.1.29). Catalysed by geranylgeranyl diphosphate synthase, type II: ALGA_1732.

C5 isoprenoid biosynthesis, non-mevalonate pathway (module M00096, partly present)
1. D-Glyceraldehyde 3-phosphate + Pyruvate <=> 1-Deoxy-D-xylulose 5-phosphate. Pyruvate + D-Glyceraldehyde 3-phosphate <=> 1-Deoxy-D-xylulose 5-phosphate + CO2 (R05636, EC 2.2.1.7). Catalysed by 1-deoxy-D-xylulose-5-phosphate synthase: ALGA_1516.
2. 1-Deoxy-D-xylulose 5-phosphate => 2-C-Methyl-D-erythritol 4-phosphate. 2-C-Methyl-D-erythritol 4-phosphate + NADP+ <=> 1-Deoxy-D-xylulose 5-phosphate + NADPH + H+ (R05688, EC 1.1.1.267). Catalysed by 1-deoxy-D-xylulose-5-phosphate reductoisomerase: ALGA_2022.
3. 2-C-Methyl-D-erythritol 4-phosphate => 4-(Cytidine 5'-diphospho)-2-C-methyl-D-erythritol. Reaction R05633. No gene is listed for this step.
4. 4-(Cytidine 5'-diphospho)-2-C-methyl-D-erythritol => 2-Phospho-4-(cytidine 5'-diphospho)-2-C-methyl-D-erythritol. 4-(Cytidine 5'-diphospho)-2-C-methyl-D-erythritol + ATP <=> 2-Phospho-4-(cytidine 5'-diphospho)-2-C-methyl-D-erythritol + ADP (R05634, EC 2.7.1.148). Catalysed by 4-diphosphocytidyl-2-C-methyl-D-erythritol kinase: ALGA_2350.
5. 2-Phospho-4-(cytidine 5'-diphospho)-2-C-methyl-D-erythritol => 2-C-Methyl-D-erythritol 2,4-cyclodiphosphate. 2-Phospho-4-(cytidine 5'-diphospho)-2-C-methyl-D-erythritol <=> 2-C-Methyl-D-erythritol 2,4-cyclodiphosphate + CMP (R05637, EC 4.6.1.12). Catalysed by 2-C-methyl-D-erythritol 2,4-cyclodiphosphate synthase: ALGA_1000.
6. 2-C-Methyl-D-erythritol 2,4-cyclodiphosphate => 1-Hydroxy-2-methyl-2-butenyl 4-diphosphate. 2-C-Methyl-D-erythritol 2,4-cyclodiphosphate + 2 Reduced ferredoxin <=> 1-Hydroxy-2-methyl-2-butenyl 4-diphosphate + H2O + 2 Oxidized ferredoxin (R08689, EC 1.17.7.1). Catalysed by (E)-4-hydroxy-3-methylbut-2-enyl-diphosphate synthase: ALGA_1883. Alternatively: 1-Hydroxy-2-methyl-2-butenyl 4-diphosphate + H2O + Oxidized flavodoxin <=> 2-C-Methyl-D-erythritol 2,4-cyclodiphosphate + Reduced flavodoxin (R10859, EC 1.17.7.3). Catalysed by (E)-4-hydroxy-3-methylbut-2-enyl-diphosphate synthase: ALGA_1883.
7. 1-Hydroxy-2-methyl-2-butenyl 4-diphosphate => Isopentenyl diphosphate. Reaction R05884. No gene is listed for this step.
8. Isopentenyl diphosphate <=> Dimethylallyl diphosphate (R01123, EC 5.3.3.2). Catalysed by isopentenyl-diphosphate Delta-isomerase: ALGA_1992.

C5 isoprenoid biosynthesis, mevalonate pathway (module M00095, partly present)
1. Acetyl-CoA <=> Acetoacetyl-CoA. 2 Acetyl-CoA <=> CoA + Acetoacetyl-CoA (R00238, EC 2.3.1.9). Catalysed by acetyl-CoA C-acetyltransferase: ALGA_2263, ALGA_3855.
2. Acetoacetyl-CoA + Acetyl-CoA => (S)-3-Hydroxy-3-methylglutaryl-CoA. Reaction R01978. No gene is listed for this step.
3. (S)-3-Hydroxy-3-methylglutaryl-CoA => (R)-Mevalonate. Reaction R02082. No gene is listed for this step.
4. (R)-Mevalonate => (R)-5-Phosphomevalonate. ATP + (R)-Mevalonate <=> ADP + (R)-5-Phosphomevalonate (R02245, EC 2.7.1.36). Catalysed by mevalonate kinase: ALGA_1996.
5. (R)-5-Phosphomevalonate => (R)-5-Diphosphomevalonate. Reaction R03245. No gene is listed for this step.
6. (R)-5-Diphosphomevalonate => Isopentenyl diphosphate. ATP + (R)-5-Diphosphomevalonate <=> ADP + Orthophosphate + Isopentenyl diphosphate + CO2 (R01121, EC 4.1.1.33). Catalysed by diphosphomevalonate decarboxylase: ALGA_1995.
7. Isopentenyl diphosphate <=> Dimethylallyl diphosphate. Reaction R01123 (ALGA_1992), as in step 8 of module M00096.

Further reactions
(S)-3-Hydroxy-3-methylglutaryl-CoA <=> (R)-Mevalonate. (R)-Mevalonate + CoA + 2 NAD+ <=> (S)-3-Hydroxy-3-methylglutaryl-CoA + 2 NADH + 2 H+ (R02081, EC 1.1.1.88). Catalysed by hydroxymethylglutaryl-CoA reductase: ALGA_1993.
trans,trans-Farnesyl diphosphate => di-trans,poly-cis-Undecaprenyl diphosphate. trans,trans-Farnesyl diphosphate + 8 Isopentenyl diphosphate <=> di-trans,poly-cis-Undecaprenyl diphosphate + 8 Diphosphate (R06447, EC 2.5.1.31). Catalysed by undecaprenyl diphosphate synthase: ALGA_1085.
trans,trans-Farnesyl diphosphate => all-trans-Octaprenyl diphosphate. trans,trans-Farnesyl diphosphate + 5 Isopentenyl diphosphate <=> all-trans-Octaprenyl diphosphate + 5 Diphosphate (R09248, EC 2.5.1.90). Catalysed by octaprenyl-diphosphate synthase: ALGA_1775.
S-Farnesyl protein => Protein C-terminal S-farnesyl-L-cysteine. S-Farnesyl protein + H2O <=> Protein C-terminal S-farnesyl-L-cysteine + Peptide (R09845, EC 3.4.24.84). Catalysed by STE24 endopeptidase: ALGA_3895.
(2E,6E)-Farnesol <=> 2-trans,6-trans-Farnesal. (2E,6E)-Farnesol + NAD+ <=> 2-trans,6-trans-Farnesal + NADH + H+ (R10412, EC 1.1.1.354). Catalysed by NAD+-dependent farnesol dehydrogenase: ALGA_3274.

Modules complete in this genome
C10-C20 isoprenoid biosynthesis, bacteria (M00364)
